L-serine biosynthesis in Nostoc sphaeroides CCNUC1

Class: Amino-acid biosynthesis. Proteins placed by automatic annotation (unreviewed entries).

Sub-pathway: L-serine from 3-phospho-D-glycerate
Step 1 of 3: phosphoglycerate dehydrogenase (EC 1.1.1.95); 2-oxoglutarate reductase (EC 1.1.1.399). Genes: GXM_02488 (A0A5P8VX53)
  (2R)-3-phosphoglycerate + NAD(+) = 3-phosphooxypyruvate + NADH + H(+) [RHEA:12641]
  (R)-2-hydroxyglutarate + NAD(+) = 2-oxoglutarate + NADH + H(+) [RHEA:49612]
